A KEGG organism pathway
Organism: Methylomarinum roseum (Prokaryotes > Bacteria > other Gammaproteobacteria > Methylomarinum)
Genes are placed on KEGG's reference pathway by orthology. The organism may not use every step.

[Interactions and regulation (reference wiring, genes placed by orthology)]
Q9L42_003345 [qseC] activates Q9L42_003340 [qseB] by phosphorylation.
crp induces expression of Q9L42_015155 [zur].

[Genes]
hfq (Q9L42_016690): (GenBank) RNA chaperone Hfq [K03666]
trpE (Q9L42_003375): (GenBank) anthranilate synthase component I [K01657; EC 4.1.3.27]
Q9L42_003370: aminodeoxychorismate/anthranilate synthase component II [K01658; EC 4.1.3.27]
aroG (Q9L42_003730): (GenBank) 3-deoxy-7-phosphoheptulonate synthase AroG [K01626; EC 2.5.1.54]
Q9L42_003345: ATP-binding protein [K07645; EC 2.7.13.3]
Q9L42_003340: response regulator [K07666]
crp (Q9L42_004780): (GenBank) cAMP-activated global transcriptional regulator CRP [K10914]
Q9L42_015155: Fur family transcriptional regulator [K09823]
ribA (Q9L42_003245): (GenBank) GTP cyclohydrolase II [K01497; EC 3.5.4.25]
ribD (Q9L42_011735): (GenBank) bifunctional diaminohydroxyphosphoribosylaminopyrimidine deaminase/5-amino-6-(5-phosphoribosylamino)uracil reductase RibD [K11752; EC 3.5.4.26, 1.1.1.193]
Q9L42_013035: efflux transporter outer membrane subunit [K18139]
Q9L42_008000: ABC transporter substrate-binding protein [K02035]
Q9L42_008005: ABC transporter permease [K02033]
Q9L42_008010: ABC transporter permease [K02034]
Q9L42_008015: dipeptide ABC transporter ATP-binding protein [K02031]
yidC (Q9L42_003430): (GenBank) membrane protein insertase YidC [K03217]
secE (Q9L42_001675): (GenBank) preprotein translocase subunit SecE [K03073]
secG (Q9L42_017320): (GenBank) preprotein translocase subunit SecG [K03075]
secY (Q9L42_001510): (GenBank) preprotein translocase subunit SecY [K03076]
yajC (Q9L42_020060): (GenBank) preprotein translocase subunit YajC [K03210]
secA (Q9L42_000445): (GenBank) preprotein translocase subunit SecA [K03070; EC 7.4.2.8]
Q9L42_018360: hypothetical protein [K03070; EC 7.4.2.8]
ftsY (Q9L42_010410): (GenBank) signal recognition particle-docking protein FtsY [K03110]
secB (Q9L42_006430): (GenBank) protein-export chaperone SecB [K03071]
ffh (Q9L42_000670): (GenBank) signal recognition particle protein [K03106; EC 3.6.5.4]

This pathway is Quorum sensing - Methylomarinum roseum.
KEGG pathway mech02024
Class: Cellular Processes > Cellular community - prokaryotes

Quorum sensing (QS) is a regulatory system that allows bacteria to share information about cell density and adjust gene expression accordingly. All QS bacteria produce and release chemical signal molecules called autoinducers (AIs) that increase in concentration as a function of cell density. The most commonly studied AIs belong to one of the following three categories: acylated homoserine lactones, also referred to as AI-1, used by Gram-negative bacteria; peptide signals, used by Gram-positive bacteria; and AI-2, used by both Gram-negative and Gram-positive bacteria. QS can be divided into at least 4 steps: production of AIs by the bacterial cell; release of AIs, either actively or passively, into the surrounding environment; recognition of AIs by specific receptors; and leading to changes in gene regulation once they exceed a threshold concentration. The processes controlled by QS include virulence, competence, conjugation, antibiotic production, motility, sporulation, and biofilm formation.
